Organism: Aspergillus awamori. Proteins placed by automatic annotation (unreviewed entries).

Other members. Genes: AAWM_01119 (A0A401KFW4), AAWM_03801 (A0A401KNU5), AAWM_06816 (A0A401KXE3)

Pathway: oxidative phosphorylation (energy metabolism) in Aspergillus awamori.
